Lysine biosynthesis in Streptococcus mutans GS-5

Genome GCF_000271865.1 (Bacilli); 9 of 12 orthologous groups present.

- MetL1, Aspartate kinase (COG0527; EC 2.7.2.4): SMUGS5_RS07890 (WP_002262528.1, 452 aa)
- Asd, Aspartate-semialdehyde dehydrogenase (COG0136; EC 1.2.1.11): SMUGS5_RS04445 (WP_002263802.1, 358 aa)
- DapA, 4-hydroxy-tetrahydrodipicolinate synthase (COG0329; EC 4.3.3.7): SMUGS5_RS04450 (WP_002262854.1, 293 aa)
- DapB, 4-hydroxy-tetrahydrodipicolinate reductase (COG0289; EC 1.17.1.8): SMUGS5_RS04065 (WP_002286376.1, 255 aa)
- DapD, Tetrahydrodipicolinate N-succinyltransferase (COG2171; EC 2.3.1.117): SMUGS5_RS01370 (WP_002262903.1, 232 aa)
- AbgB, N-acetyldiaminopimelate deacetylase (COG1473; EC 3.5.1.47): SMUGS5_RS00640 (WP_014834789.1, 378 aa), SMUGS5_RS01375 (WP_002262527.1, 376 aa)
- LysA, Diaminopimelate decarboxylase (COG0019; EC 4.1.1.20): SMUGS5_RS07760 (WP_002264059.1, 416 aa)
- ARO8, 2-aminoadipate aminotransferase (COG1167; EC 2.6.1.39): SMUGS5_RS02900 (WP_014834887.1, 457 aa), SMUGS5_RS04290 (WP_002283146.1, 420 aa)
- Lys2b, 2-aminoadipate reductase (COG3320; EC 1.2.1.31): SMUGS5_RS06045 (WP_080047986.1, 1455 aa)
Not found in this genome: DapF (COG0253), LysX (COG0189), Saccharopine reductase (COG1748)
